# Yersinia pestis 107

Carbohydrate-active enzymes of this genome, by CAZy family (locus or protein name [GenBank protein]).
Taxonomy ID: 632
Lineage: cellular organisms; Bacteria; Pseudomonadati; Pseudomonadota; Gammaproteobacteria; Enterobacterales; Yersiniaceae; Yersinia; Yersinia pseudotuberculosis complex
Glycoside Hydrolases (GH) in 38 proteins; GlycosylTransferases (GT) in 34 proteins; Polysaccharide Lyases (PL) in 7 proteins; Carbohydrate Esterases (CE) in 6 proteins; Auxiliary Activitys (AA) in 1 proteins; Carbohydrate-Binding Modules (CBM) in 10 proteins

GH1
  AAEZ40_14460 [XAT50152.1]
GH2
  AAEZ40_08895 [XAT52824.1]
GH3
  AAEZ40_08710 (NagZ) [XAT52792.1]
  AAEZ40_05555 [XAT52229.1]
  AAEZ40_17175 [XAT50615.1]
GH4
  AAEZ40_01580 [XAT51543.1]
GH5
  AAEZ40_18055 [XAT50776.1]
GH13
  AAEZ40_00085 [XAT51280.1]
  AAEZ40_03375 (TreC) [XAT51850.1]
GH23
  AAEZ40_06450 (MltF) [XAT52384.1]
  AAEZ40_09295 [XAT52898.1]
  AAEZ40_16370 (SltY) [XAT50473.1]
  AAEZ40_18275 (MltC) [XAT50812.1]
GH23+CBM50+CBM50
  AAEZ40_15465 (MltD) [XAT50322.1]
GH24
  AAEZ40_10960 [XAT49534.1]
GH31
  AAEZ40_18825 [XAT50912.1]
GH36
  AAEZ40_12850 [XAT49856.1]
GH42
  AAEZ40_18805 [XAT50908.1]
GH53
  AAEZ40_18800 [XAT50907.1]
GH73
  AAEZ40_12440 (FlgJ) [XAT49784.1]
GH77
  AAEZ40_01780 (MalQ) [XAT51581.1]
GH94
  AAEZ40_17145 [XAT50609.1]
GH102
  AAEZ40_15765 (MltA) [XAT50374.1]
GH103
  AAEZ40_07520 (MltB) [XAT52573.1]
  AAEZ40_11040 [XAT49549.1]
GH105
  AAEZ40_18870 [XAT50921.1]
GH130
  AAEZ40_08430 [XAT52739.1]
GH154
  AAEZ40_18855 [XAT50918.1]
GH192
  AAEZ40_17135 [XAT50607.1]
GHnc
  AAEZ40_13390 [XAT49957.1]
  AAEZ40_18190 [XAT50799.1]
  AAEZ40_13375 [XAT49954.1]
  AAEZ40_18215 [XAT50803.1]
  AAEZ40_08655 (MltG) [XAT52782.1]
GT1
  AAEZ40_11530 [XAT49636.1]
GT2
  AAEZ40_11540 [XAT49638.1]
  AAEZ40_11690 (PgaC) [XAT49663.1]
  AAEZ40_01490 [XAT51525.1]
  AAEZ40_20375 [XAT51179.1]
  AAEZ40_05275 [XAT52183.1]
  AAEZ40_09375 (ArnC) [XAT52912.1]
  AAEZ40_05310 [XAT52188.1]
GT4
  AAEZ40_05280 [XAT52184.1]
  AAEZ40_05290 [XAT52185.1]
GT5
  AAEZ40_01840 (GlgA) [XAT53114.1]
GT9
  AAEZ40_20365 (RfaC) [XAT51178.1]
  AAEZ40_20360 (RfaF) [XAT51177.1]
  AAEZ40_16200 (RfaQ) [XAT50445.1]
  AAEZ40_01495 [XAT51526.1]
GT19
  AAEZ40_15600 (LpxB) [XAT50341.1]
GT25
  AAEZ40_13845 [XAT50038.1]
GT26
  AAEZ40_00625 (WecG) [XAT51372.1]
GT28
  AAEZ40_16870 (MurG) [XAT50560.1]
GT30
  AAEZ40_20370 (WaaA) [XAT53314.1]
GT35
  AAEZ40_01835 (GlgP) [XAT51590.1]
GT41
  AAEZ40_04640 [XAT52068.1]
GT51
  AAEZ40_03840 (MrcB) [XAT51932.1]
  AAEZ40_05630 (PbpC) [XAT52242.1]
  AAEZ40_03580 (MtgA) [XAT51887.1]
  AAEZ40_01690 (MrcA) [XAT51563.1]
GT56
  AAEZ40_00615 [XAT51370.1]
GT60
  AAEZ40_07545 [XAT52578.1]
GT83
  AAEZ40_09390 (ArnT) [XAT52915.1]
GT108
  AAEZ40_08435 [XAT52740.1]
GT119
  AAEZ40_16865 (FtsW) [XAT50559.1]
  AAEZ40_05780 (MrdB) [XAT52268.1]
GT120
  AAEZ40_00620 (WzyE) [XAT51371.1]
GT121
  AAEZ40_16205 [XAT50446.1]
PL2
  AAEZ40_09230 [XAT52885.1]
  AAEZ40_02120 [XAT51636.1]
PL8
  AAEZ40_16040 [XAT50418.1]
PL17
  AAEZ40_02470 [XAT51695.1]
PL22
  AAEZ40_09180 (OgL) [XAT52875.1]
PL38
  AAEZ40_02500 [XAT51701.1]
  AAEZ40_02475 [XAT51696.1]
CE4
  AAEZ40_06010 [XAT53165.1]
CE4+GH153
  AAEZ40_11695 (PgaB) [XAT49664.1]
CE8
  AAEZ40_16235 [XAT50451.1]
CE9
  AAEZ40_05920 (NagA) [XAT52289.1]
  AAEZ40_18880 (NagA) [XAT50923.1]
CE11
  AAEZ40_16900 (LpxC) [XAT53284.1]
AA10
  AAEZ40_04735 [XAT52087.1]
CBM6
  AAEZ40_06630 [XAT52417.1]
CBM12
  AAEZ40_19315 [XAT50998.1]
CBM32
  AAEZ40_02115 [XAT51635.1]
CBM34+GH13
  AAEZ40_04845 (MalZ) [XAT52106.1]
CBM48+GH13
  AAEZ40_01850 (GlgX) [XAT51591.1]
  AAEZ40_01855 (GlgB) [XAT51592.1]
CBM50
  AAEZ40_04045 (NlpD) [XAT51968.1]
  AAEZ40_11145 (MepM) [XAT49568.1]
CBM50+CBM50
  AAEZ40_19010 (AmiB) [XAT50946.1]